Nucleotides in Hirschia maritima DSM 19733
Subsystem of EMBL GEMs Hirschia maritima DSM 19733, a genome-scale metabolic model of Hirschia maritima DSM 19733. It holds 4 reactions and 3 genes.
The model file names no subsystems; reactions are grouped by the subsystem or pathway that their identifiers have in BiGG, VMH, KEGG or MetaCyc, so a group may be only a fragment of its pathway.

- DAMP + DATP <=> 2 DADP in the cytosol. Adenylate kinase (d form), encoded by WP_018995988.1.
- CMP + CTP <=> 2 CDP in the cytosol. Adenylate kinase, encoded by WP_018995988.1.
- CTP + DCMP <=> CDP + DCDP in the cytosol. Adenylate kinase, encoded by WP_018995988.1.
- ATP + H+ + Sulfate => Adenosine 5'-phosphosulfate + Diphosphate in the cytosol. Sulfate adenylyltransferase (EC 2.7.7.4), encoded by WP_018996347.1 and WP_026296653.1.